Organism: Bacteroides reticulotermitis. Proteins placed by automatic annotation (unreviewed entries).

Sub-pathway: D-glyceraldehyde 3-phosphate and glycerone phosphate from D-glucose
Step 2 of 4: glucose-6-phosphate isomerase (EC 5.3.1.9). Genes: pgi (GGR06_000216, A0A840CR22)
  alpha-D-glucose 6-phosphate = beta-D-fructose 6-phosphate [RHEA:11816]
Step 3 of 4: diphosphate--fructose-6-phosphate 1-phosphotransferase (EC 2.7.1.90). Genes: pfp (GGR06_000780, A0A840D2Q1)
  beta-D-fructose 6-phosphate + diphosphate = beta-D-fructose 1,6-bisphosphate + phosphate + H(+) [RHEA:13613]
Step 3 of 4: 6-phosphofructokinase (EC 2.7.1.11). Genes: pfkA (GGR06_000125, A0A840CST6), pfkA (GGR06_001850, A0A840CYZ8)
  beta-D-fructose 6-phosphate + ATP = beta-D-fructose 1,6-bisphosphate + ADP + H(+) [RHEA:16109]

Sub-pathway: D-glyceraldehyde 3-phosphate from glycerone phosphate
Step 1 of 1: triose-phosphate isomerase (EC 5.3.1.1). Genes: tpiA (GGR06_000321, A0A840D240)
  D-glyceraldehyde 3-phosphate = dihydroxyacetone phosphate [RHEA:18585]

Sub-pathway: pyruvate from D-glyceraldehyde 3-phosphate
Step 2 of 5: phosphoglycerate kinase (EC 2.7.2.3). Genes: pgk (GGR06_000709, A0A840CZX9)
  (2R)-3-phosphoglycerate + ATP = (2R)-3-phospho-glyceroyl phosphate + ADP [RHEA:14801]
Step 3 of 5: phosphoglycerate mutase (2,3-diphosphoglycerate-dependent) (EC 5.4.2.11); phosphoglycerate mutase (2,3-diphosphoglycerate-independent) (EC 5.4.2.12). Genes: gpmA (GGR06_001317, A0A840D4A0), gpmI (GGR06_001784, A0A840D5Q6)
  (2R)-2-phosphoglycerate = (2R)-3-phosphoglycerate [RHEA:15901]
Step 4 of 5: phosphopyruvate hydratase (EC 4.2.1.11). Genes: eno (GGR06_000561, A0A840CU05)
  (2R)-2-phosphoglycerate = phosphoenolpyruvate + H2O [RHEA:10164]
Step 5 of 5: pyruvate kinase (EC 2.7.1.40). Genes: GGR06_001994 (A0A840D709)
  pyruvate + ATP = phosphoenolpyruvate + ADP + H(+) [RHEA:18157]

Pathway: glycolysis (carbohydrate degradation) in Bacteroides reticulotermitis.
